Organism: Gossypium trilobum. Proteins placed by automatic annotation (unreviewed entries).

Sub-pathway: lanosterol from farnesyl diphosphate
Step 2 of 3: squalene monooxygenase (EC 1.14.14.17). Genes: Gotri_022540 (A0A7J9DGC1), Gotri_023069 (A0A7J9DHX3), Gotri_023070 (A0A7J9DI44), Gotri_023661 (A0A7J9DJS2), Gotri_010494 (A0A7J9EQM4), Gotri_005210 (A0A7J9EXH6), Gotri_003033 (A0A7J9FA61), Gotri_003037 (A0A7J9FA75), Gotri_025634 (A0A7J9FSN5), Gotri_027746 (A0A7J9FWQ8)
  squalene + reduced [NADPH--hemoprotein reductase] + O2 = (S)-2,3-epoxysqualene + oxidized [NADPH--hemoprotein reductase] + H2O + H(+) [RHEA:25282]

Not placed at a step:
Other members. Genes: Gotri_003036 (A0A7J9FA56), Gotri_003035 (A0A7J9FC89)

Pathway: lanosterol biosynthesis (terpene metabolism) in Gossypium trilobum.
